Pantothenate/CoA biosynthesis in Dechloromonas denitrificans G6

Genome GCF_020510645.1 (Betaproteobacteria); 7 of 13 orthologous groups present.

- PanB, Ketopantoate hydroxymethyltransferase (COG0413; EC 2.1.2.11): KI615_RS06740 (WP_226418945.1, 272 aa)
- PanE, Ketopantoate reductase (COG1893; EC 1.1.1.169): KI615_RS10570 (WP_226473196.1, 303 aa), KI615_RS10800 (WP_226473225.1, 324 aa), KI615_RS16670 (WP_226471382.1, 303 aa)
- PanD, Aspartate 1-decarboxylase (COG0853; EC 4.1.1.11): KI615_RS06730 (WP_226418943.1, 128 aa)
- PanC, Pantothenate synthetase (pantoate--beta-alanine ligase, AMP-forming) (COG0414; EC 6.3.2.1): KI615_RS06735 (WP_226418944.1, 274 aa)
- CoaBC, Phosphopantothenoylcysteine synthetase (COG0452; EC 4.1.1.36;EC 6.3.2.5): KI615_RS15940 (WP_226471305.1, 396 aa)
- CoaD, Phosphopantetheine adenylyltransferase (COG0669; EC 2.7.7.3): KI615_RS02960 (WP_226418320.1, 164 aa)
- CoaE, Dephospho-CoA kinase (COG0237; EC 2.7.1.24): KI615_RS03030 (WP_226472220.1, 207 aa)
Not found in this genome: GadA (COG0076), aPPS (COG1701), CoaA (COG1072), PanK (COG5146), PoK (COG1829), CAB4 (COG1019)
